Pathway: beta-Alanine metabolism - Candidatus Bipolaricaulis sibiricus
KEGG pathway bih00410
Organism: Candidatus Bipolaricaulis sibiricus (Prokaryotes > Bacteria > Bacteria incertae sedis > Bipolaricaulis)
Projected from a reference pathway through KEGG orthologs, so not all of it need apply to this organism.
Class: Metabolism > Metabolism of other amino acids

Reactions
* beta-Alanine <=> 3-Oxopropanoate. beta-Alanine + 2-Oxoglutarate <=> 3-Oxopropanoate + L-Glutamate (R00908, EC 2.6.1.19). Catalysed by 4-aminobutyrate aminotransferase / (S)-3-amino-2-methylpropionate transaminase / 5-aminovalerate transaminase: BIP78_1213.
* 5,6-Dihydrouracil <=> 3-Ureidopropionate. 5,6-Dihydrouracil + H2O <=> 3-Ureidopropionate (R02269, EC 3.5.2.2). Catalysed by dihydropyrimidinase: BIP78_0477.
